A KEGG organism pathway
Organism: Macrococcus epidermidis (Prokaryotes > Bacteria > Bacilli > Macrococcus)
Projected from a reference pathway through KEGG orthologs, so not all of it need apply to this organism.
Only part of this genome's gene assignments is listed here.

Reactions:
- Pyruvate => (S)-2-Acetolactate. (S)-2-Acetolactate + CO2 <=> 2 Pyruvate (R00226, EC 2.2.1.6). Catalysed by acetolactate synthase I/II/III large subunit: alsS (KFV12_00055).
- 3-Methyl-2-oxobutanoic acid => L-Valine. L-Valine + 2-Oxoglutarate <=> 3-Methyl-2-oxobutanoic acid + L-Glutamate (R01214, EC 2.6.1.42). Catalysed by branched-chain amino acid aminotransferase: KFV12_12515.
- 2-Oxobutanoate => (S)-2-Aceto-2-hydroxybutanoate. Pyruvate + 2-Oxobutanoate <=> (S)-2-Aceto-2-hydroxybutanoate + CO2 (R08648, EC 2.2.1.6). Catalysed by acetolactate synthase I/II/III large subunit: alsS.
- (S)-3-Methyl-2-oxopentanoic acid => L-Isoleucine. L-Isoleucine + 2-Oxoglutarate <=> (S)-3-Methyl-2-oxopentanoic acid + L-Glutamate (R02199, EC 2.6.1.42). Catalysed by branched-chain amino acid aminotransferase: KFV12_12515.
- 3-Methyl-2-oxobutanoic acid => L-Valine. L-Valine + H2O + NAD+ <=> 3-Methyl-2-oxobutanoic acid + Ammonia + NADH + H+ (R01434, EC 1.4.1.9). Catalysed by leucine dehydrogenase: KFV12_08070.
- (S)-3-Methyl-2-oxopentanoic acid => L-Isoleucine. L-Isoleucine + NAD+ + H2O <=> (S)-3-Methyl-2-oxopentanoic acid + Ammonia + NADH + H+ (R02196, EC 1.4.1.9). Catalysed by leucine dehydrogenase: KFV12_08070.
- L-Leucine <=> 4-Methyl-2-oxopentanoate. L-Leucine + H2O + NAD+ <=> 4-Methyl-2-oxopentanoate + Ammonia + NADH + H+ (R01088, EC 1.4.1.9). Catalysed by leucine dehydrogenase: KFV12_08070.
- L-Leucine <=> 4-Methyl-2-oxopentanoate. L-Leucine + 2-Oxoglutarate <=> 4-Methyl-2-oxopentanoate + L-Glutamate (R01090, EC 2.6.1.42). Catalysed by branched-chain amino acid aminotransferase: KFV12_12515.

Name of this pathway: Valine, leucine and isoleucine biosynthesis - Macrococcus epidermidis
KEGG pathway mepi00290
Class: Metabolism > Amino acid metabolism
